Glycerol degradation via glycerol kinase pathway in Flexivirga aerilata

Class: Polyol metabolism. Proteins placed by automatic annotation (unreviewed entries).

Sub-pathway: sn-glycerol 3-phosphate from glycerol
Step 1 of 1: glycerol kinase (EC 2.7.1.30). Genes: glpK (HJ588_05265, A0A849ACT8)
  glycerol + ATP = sn-glycerol 3-phosphate + ADP + H(+) [RHEA:21644]
